nonaprenyl diphosphate biosynthesis I

Organism: Salvia miltiorrhiza Bunge
Source: RedsageCyc enzyme list, placed on PMN pathways by enzyme name (computationally predicted pathway/genome database)

Identifier: PWY-5805
Synonyms: solanesyl diphosphate biosynthesis; solanesyl pyrophosphate biosynthesis
Pathway class: All-trans Polyprenyl Diphosphate Biosynthesis
Part of: superpathway of plastoquinol biosynthesis
Linked pathways: all-trans-nonaprenyl diphosphate -> demethylmenaquinol-9 biosynthesis; all-trans-nonaprenyl diphosphate -> demethylmenaquinol-9 biosynthesis
Evidence in the reference record: experimental

Summary (from the reference record of this pathway):
Summary from MetaCyc: Isoprenoids are among the most diverse and widely distributed natural compounds. They include both essential products (sterols, quinones, prenylated proteins, chlorophylls) and secondary metabolites (plant terpenoids and hormones) [PMID 15024605]. In this pathway geranyl diphosphate and multiple units of isopentenyl diphosphate (IPP) undergo a series of polymerizations to form a polyisoprenoid chain of nine units, known as all-trans-nonaprenyl diphosphate or solanesyl diphosphate. The sequential addition of isoprenyl units to geranyl diphosphate is performed by polyprenyl diphosphate synthase enzymes such as the Rhodobacter capsulatus enzyme solanesyl diphosphate synthase. Isoprenoid units are added to a maximal length that is determined by the specific enzyme. Most organisms generate polyprenyl chains of predominantly one length. Once completed, the polyprenyl chain is incorporated into other molecules, such as quinones. On the other hand, the enzyme that attaches the polyprenyl chain to the quinone precursor molecule does not have a preference towards a particular length. Thus, the length of the polyprenyl chain in the mature quinone molecule is determined by the predominant polyprenyl diphosphate synthase enzyme of the organism. Quinones with nine isoprenyl units in the side chains are very common. They are the predominant form of plastoquinones, found in green plants and cyanobacteria, and are the major quinones in some large Gram-negative and Gram-positive genera, including the Pseudomonads and the Streptococci. For a review detailing the distribution of polyprenyl chain length in different bacteria, see [PMID 7022156]. Nine-isoprenyl quinones are also found in many animals, including the rat.

Reaction steps:
1. geranyl diphosphate + 7 3-methylbut-3-en-1-yl diphosphate => all-trans-nonaprenyl diphosphate + 7 diphosphate (EC 2.5.1.84; TRANS-OCTAPRENYLTRANSTRANSFERASE-RXN)
   enzyme: solanesyl diphosphate synthase, encoded by SMIL_00021985, SMIL_00028562

Genes (2): SMIL_00021985, SMIL_00028562
